Folate biosynthesis - Planococcus rifietoensis
KEGG pathway prt00790
Organism: Planococcus rifietoensis (Prokaryotes > Bacteria > Bacilli > Planococcus)
The steps and any description are KEGG's general ones. This genome's genes are matched to them by orthology.
Class: Metabolism > Metabolism of cofactors and vitamins

Tetrahydrofolate biosynthesis, GTP => THF (module M00126, complete in this genome)
1) GTP => Formamidopyrimidine nucleoside triphosphate. GTP + H2O <=> Formamidopyrimidine nucleoside triphosphate (R00428, EC 3.5.4.16). Catalysed by GTP cyclohydrolase IA: AUC31_00655.
2) Formamidopyrimidine nucleoside triphosphate => 2,5-Diaminopyrimidine nucleoside triphosphate. Formamidopyrimidine nucleoside triphosphate + H2O <=> 2,5-Diaminopyrimidine nucleoside triphosphate + Formate (R05046, EC 3.5.4.16). Catalysed by GTP cyclohydrolase IA: AUC31_00655.
3) 2,5-Diaminopyrimidine nucleoside triphosphate <=> 2,5-Diamino-6-(5'-triphosphoryl-3',4'-trihydroxy-2'-oxopentyl)-amino-4-oxopyrimidine (R05048, EC 3.5.4.16). Catalysed by GTP cyclohydrolase IA: AUC31_00655.
4) 2,5-Diamino-6-(5'-triphosphoryl-3',4'-trihydroxy-2'-oxopentyl)-amino-4-oxopyrimidine => 7,8-Dihydroneopterin 3'-triphosphate. 7,8-Dihydroneopterin 3'-triphosphate + H2O <=> 2,5-Diamino-6-(5'-triphosphoryl-3',4'-trihydroxy-2'-oxopentyl)-amino-4-oxopyrimidine (R04639, EC 3.5.4.16). Catalysed by GTP cyclohydrolase IA: AUC31_00655.
5) 7,8-Dihydroneopterin 3'-triphosphate => Dihydroneopterin phosphate. Reaction R04638. No gene is listed for this step.
6) Dihydroneopterin phosphate => 7,8-Dihydroneopterin. Reaction R04621. No gene is listed for this step.
* Alternative to steps 5-6: 7,8-Dihydroneopterin 3'-triphosphate => 7,8-Dihydroneopterin. 7,8-Dihydroneopterin 3'-triphosphate + 3 H2O <=> 7,8-Dihydroneopterin + 3 Orthophosphate (R04620, EC 3.1.3.1). Catalysed by alkaline phosphatase: AUC31_10820.
7) 7,8-Dihydroneopterin => 6-(Hydroxymethyl)-7,8-dihydropterin. 7,8-Dihydroneopterin <=> Glycolaldehyde + 6-(Hydroxymethyl)-7,8-dihydropterin (R03504, EC 4.1.2.25). Catalysed by 7,8-dihydroneopterin aldolase/epimerase/oxygenase: AUC31_09940.
8) 6-(Hydroxymethyl)-7,8-dihydropterin => 6-Hydroxymethyl-7,8-dihydropterin diphosphate. ATP + 6-(Hydroxymethyl)-7,8-dihydropterin <=> AMP + 6-Hydroxymethyl-7,8-dihydropterin diphosphate (R03503, EC 2.7.6.3). Catalysed by 2-amino-4-hydroxy-6-hydroxymethyldihydropteridine diphosphokinase: AUC31_09935.
9) From the product of step 7: 6-(Hydroxymethyl)-7,8-dihydropterin => Dihydropteroate. 6-(Hydroxymethyl)-7,8-dihydropterin + 4-Aminobenzoate <=> Dihydropteroate + H2O (R03066, EC 2.5.1.15). Catalysed by dihydropteroate synthase: AUC31_09945.
10) From the product of step 8: 6-Hydroxymethyl-7,8-dihydropterin diphosphate => Dihydropteroate. 6-Hydroxymethyl-7,8-dihydropterin diphosphate + 4-Aminobenzoate <=> Diphosphate + Dihydropteroate (R03067, EC 2.5.1.15). Catalysed by dihydropteroate synthase: AUC31_09945.
11) Dihydropteroate => Dihydrofolate. ATP + Dihydropteroate + L-Glutamate <=> ADP + Orthophosphate + Dihydrofolate (R02237, EC 6.3.2.12, 6.3.2.17). Catalysed by dihydrofolate synthase / folylpolyglutamate synthase: AUC31_03115.
12) Dihydrofolate <=> Tetrahydrofolate. Tetrahydrofolate + NAD+ <=> Dihydrofolate + NADH + H+ (R00936, EC 1.5.1.3). Catalysed by dihydrofolate reductase: AUC31_01080. Alternatively: Tetrahydrofolate + NADP+ <=> Dihydrofolate + NADPH + H+ (R00939, EC 1.5.1.3). Catalysed by dihydrofolate reductase: AUC31_01080.

PreQ1 biosynthesis, GTP => 7-Aminomethyl-7-deazaguanine (module M00988, complete in this genome)
1) GTP => Formamidopyrimidine nucleoside triphosphate. Reaction R00428 (AUC31_00655), as in step 1 of module M00126.
2) Formamidopyrimidine nucleoside triphosphate => 2,5-Diaminopyrimidine nucleoside triphosphate. Reaction R05046 (AUC31_00655), as in step 2 of module M00126.
3) 2,5-Diaminopyrimidine nucleoside triphosphate => 2,5-Diamino-6-(5'-triphosphoryl-3',4'-trihydroxy-2'-oxopentyl)-amino-4-oxopyrimidine. Reaction R05048 (AUC31_00655), as in step 3 of module M00126.
4) 2,5-Diamino-6-(5'-triphosphoryl-3',4'-trihydroxy-2'-oxopentyl)-amino-4-oxopyrimidine => 7,8-Dihydroneopterin 3'-triphosphate. Reaction R04639 (AUC31_00655), as in step 4 of module M00126.
5) 7,8-Dihydroneopterin 3'-triphosphate => 6-Carboxy-5,6,7,8-tetrahydropterin. 7,8-Dihydroneopterin 3'-triphosphate + H2O <=> 6-Carboxy-5,6,7,8-tetrahydropterin + Acetaldehyde + Triphosphate (R09959, EC 4.1.2.50). Catalysed by 6-pyruvoyltetrahydropterin/6-carboxytetrahydropterin synthase: AUC31_03555.
6) 6-Carboxy-5,6,7,8-tetrahydropterin => 7-Carboxy-7-carbaguanine. 6-Carboxy-5,6,7,8-tetrahydropterin <=> 7-Carboxy-7-carbaguanine + Ammonia (R10002, EC 4.3.99.3). Catalysed by 7-carboxy-7-deazaguanine synthase: AUC31_03560.
7) 7-Carboxy-7-carbaguanine => 7-Cyano-7-carbaguanine. 2 ATP + Ammonia + 7-Carboxy-7-carbaguanine <=> 2 AMP + 2 Diphosphate + 7-Cyano-7-carbaguanine (R09978, EC 6.3.4.20). Catalysed by 7-cyano-7-deazaguanine synthase: AUC31_03550.
8) 7-Cyano-7-carbaguanine => 7-Aminomethyl-7-carbaguanine. 7-Aminomethyl-7-carbaguanine + 2 NADP+ <=> 7-Cyano-7-carbaguanine + 2 NADPH + 2 H+ (R07605, EC 1.7.1.13). Catalysed by 7-cyano-7-deazaguanine reductase: AUC31_08880.

Further reactions
* GTP => 2,5-Diamino-6-(5-phospho-D-ribosylamino)pyrimidin-4(3H)-one. GTP + 4 H2O <=> Formate + 2,5-Diamino-6-(5-phospho-D-ribosylamino)pyrimidin-4(3H)-one + 2 Orthophosphate (R00425, EC 3.5.4.25). Catalysed by 3,4-dihydroxy 2-butanone 4-phosphate synthase / GTP cyclohydrolase II: AUC31_08070.
* 7,8-Dihydroneopterin 3'-triphosphate => 6-Pyruvoyltetrahydropterin. 7,8-Dihydroneopterin 3'-triphosphate <=> 6-Pyruvoyltetrahydropterin + Triphosphate (R04286, EC 4.2.3.12). Catalysed by 6-pyruvoyltetrahydropterin/6-carboxytetrahydropterin synthase: AUC31_03555.
* 7,8-Dihydroneopterin => 7,8-Dihydroxanthopterin. 7,8-Dihydroneopterin + Oxygen <=> 7,8-Dihydroxanthopterin + Formate + Glycolaldehyde (R11037, EC 1.13.11.81). Catalysed by 7,8-dihydroneopterin aldolase/epimerase/oxygenase: AUC31_09940.
* 7,8-Dihydroneopterin <=> 7,8-Dihydromonapterin (R11073, EC 5.1.99.8). Catalysed by 7,8-dihydroneopterin aldolase/epimerase/oxygenase: AUC31_09940.
* Dihydrofolate <=> Folate. Dihydrofolate + NAD+ <=> Folate + NADH + H+ (R02235, EC 1.5.1.3). Catalysed by dihydrofolate reductase: AUC31_01080.
* Folate => Tetrahydrofolate. Tetrahydrofolate + 2 NAD+ <=> Folate + 2 NADH + 2 H+ (R00937, EC 1.5.1.3). Catalysed by dihydrofolate reductase: AUC31_01080.
* Tetrahydrofolate <=> THF-L-glutamate. ATP + Tetrahydrofolate + L-Glutamate <=> ADP + Orthophosphate + THF-L-glutamate (R00942, EC 6.3.2.17). Catalysed by dihydrofolate synthase / folylpolyglutamate synthase: AUC31_03115.
* Folate => Tetrahydrofolate. Tetrahydrofolate + 2 NADP+ <=> Folate + 2 NADPH + 2 H+ (R00940, EC 1.5.1.3). Catalysed by dihydrofolate reductase: AUC31_01080.
* Dihydrofolate <=> Folate. Dihydrofolate + NADP+ <=> Folate + NADPH + H+ (R02236, EC 1.5.1.3). Catalysed by dihydrofolate reductase: AUC31_01080.
* 7,8-Dihydrobiopterin => Tetrahydrobiopterin. Tetrahydrobiopterin + NADP+ <=> 7,8-Dihydrobiopterin + NADPH + H+ (R11765, EC 1.5.1.3). Catalysed by dihydrofolate reductase: AUC31_01080.
* Chorismate => 4-Amino-4-deoxychorismate. Chorismate + L-Glutamine <=> 4-Amino-4-deoxychorismate + L-Glutamate (R01716, EC 2.6.1.85). Catalysed by para-aminobenzoate synthetase component II: AUC31_11070; para-aminobenzoate synthetase / 4-amino-4-deoxychorismate lyase: AUC31_11075.
* 4-Amino-4-deoxychorismate => 4-Aminobenzoate. 4-Amino-4-deoxychorismate <=> 4-Aminobenzoate + Pyruvate (R05553, EC 4.1.3.38). Catalysed by para-aminobenzoate synthetase / 4-amino-4-deoxychorismate lyase: AUC31_11075.
* THF-polyglutamate <=> THF-polyglutamate. ATP + THF-polyglutamate(n) + L-Glutamate <=> ADP + Orthophosphate + THF-polyglutamate(n+1) (R04241, EC 6.3.2.17). Catalysed by dihydrofolate synthase / folylpolyglutamate synthase: AUC31_03115.

Compounds on the reference map, across all species
GTP; Tetrahydrofolate; 5-Phospho-alpha-D-ribose 1-diphosphate; 4-Hydroxybenzoate; Chorismate; Glycolaldehyde; Dihydrobiopterin; Tetrahydrobiopterin; Dihydrofolate; Folate; 4-Aminobenzoate; Sepiapterin; Dihydropteroate; 5,6,7,8-Tetrahydromethanopterin; 6-(Hydroxymethyl)-7,8-dihydropterin; 2,5-Diamino-6-(5-phospho-D-ribosylamino)pyrimidin-4(3H)-one; Pyrimidodiazepine; 7,8-Dihydrobiopterin; THF-polyglutamate; 6-Pyruvoyltetrahydropterin; 6-Lactoyl-5,6,7,8-tetrahydropterin; 6-Hydroxymethyl-7,8-dihydropterin diphosphate; 7,8-Dihydroneopterin; 7,8-Dihydroneopterin 3'-triphosphate; Formamidopyrimidine nucleoside triphosphate; 2,5-Diaminopyrimidine nucleoside triphosphate; Molybdopterin; Dihydroneopterin phosphate; Neopterin; 7,8-Dihydromethanopterin; 2,5-Diamino-6-(5'-triphosphoryl-3',4'-trihydroxy-2'-oxopentyl)-amino-4-oxopyrimidine; Biopterin; THF-L-glutamate; 4-Amino-4-deoxychorismate; 4a-Hydroxytetrahydrobiopterin; 7-Cyano-7-carbaguanine; 7-Aminomethyl-7-carbaguanine; Molybdoenzyme molybdenum cofactor; Precursor Z; Tetrahydrosarcinapterin; Adenylated molybdopterin; Guanylyl molybdenum cofactor; 6-Carboxy-5,6,7,8-tetrahydropterin; 7-Carboxy-7-carbaguanine; L-threo-Tetrahydrobiopterin; 4-(beta-D-Ribofuranosyl)aniline 5'-phosphate; N-[(7,8-Dihydropterin-6-yl)methyl]-4-(beta-D-ribofuranosyl)aniline 5'-phosphate; 7,8-Dihydroneopterin 2'-phosphate; 7,8-Dihydroneopterin 2',3'-cyclic phosphate; 5,6,7,8-Tetrahydromonapterin; 7,8-Dihydromonapterin; 7,8-Dihydroxanthopterin; 7,8-Dihydromonapterin 3'-triphosphate; 4-(beta-D-Ribofuranosyl)phenol 5'-phosphate; (8S)-3',8-Cyclo-7,8-dihydroguanosine 5'-triphosphate; Cytidylyl molybdenum cofactor; Thio-molybdenum cofactor; 6-(1'-Hydroxy-2'-oxopropyl)-tetrahydropterin

Modules complete in this genome
* Tetrahydrofolate biosynthesis, GTP => THF (M00126)
* PreQ1 biosynthesis, GTP => 7-Aminomethyl-7-deazaguanine (M00988)

Related pathways
* Purine metabolism; Benzoate degradation; Phenylalanine, tyrosine and tryptophan biosynthesis; One carbon pool by folate; Methane metabolism
